Phosphotransferase system (PTS) - Pseudomonas corrugata
KEGG pathway pcg02060
Organism: Pseudomonas corrugata (Prokaryotes > Bacteria > other Gammaproteobacteria > Pseudomonas)
Genes are placed on KEGG's reference pathway by orthology. The organism may not use every step.
Only part of this genome's gene assignments is listed here.
Class: Environmental Information Processing > Membrane transport

## Interactions and regulation (reference wiring, genes placed by orthology)
Key: -> activation, -| inhibition, => induced expression, =| repressed expression, --- binding, -+- dissociation, ..> indirect effect, -/- lost interaction, ... state change.
AXG94_09745 [fruB]/AXG94_19525 [fruB]/AXG94_20755 [fruB] -> AXG94_19535 [fruA] (phosphorylation)
AXG94_19530 [fruK] is linked to beta-D-Fructose 1,6-bisphosphate (relation type not given)
N-Acetyl-D-glucosamine is linked to AXG94_09750 [nagE] (relation type not given)
AXG94_09750 [nagE] is linked to N-Acetyl-D-glucosamine 6-phosphate (relation type not given)
AXG94_16435 [ptsP] -> AXG94_19780 [ptsO] (phosphorylation)
AXG94_19780 [ptsO] -> AXG94_19790 [ptsN] (phosphorylation)
Nitrogen is linked to AXG94_19790 [ptsN] (relation type not given)
alpha,alpha-Trehalose is linked to AXG94_20740 [treB] (relation type not given)
AXG94_20740 [treB] is linked to alpha,alpha'-Trehalose 6-phosphate (relation type not given)

## Genes
AXG94_19530: 1-phosphofructokinase [K00882; EC 2.7.1.56]
AXG94_19535: PTS fructose transporter subunit IIBC [K02770; EC 2.7.1.202]
AXG94_09750: PTS N-acetyl-D-glucosamine transporter [K02804; EC 2.7.1.193]
AXG94_19790: PTS fructose transporter subunit IIA [K02806; EC 2.7.1.-]
AXG94_20740: trehalose permease IIC protein [K02819; EC 2.7.1.201]
AXG94_16435: phosphoenolpyruvate--protein phosphotransferase [K08484; EC 2.7.3.9]
AXG94_19780: phosphocarrier protein HPr [K08485]
AXG94_09745: PTS N-acetyl-D-glucosamine transporter [K23993; EC 2.7.3.9, 2.7.1.202]
AXG94_19525: PTS fructose transporter subunit IIA [K23993; EC 2.7.3.9, 2.7.1.202]
AXG94_20755: PTS mannose transporter subunit IIC [K23993; EC 2.7.3.9, 2.7.1.202]
